# Chromatin organisation > nucleosome remodeling > SWI/SNF chromatin remodeling complexes > core modules > component SWP73

Organism: Lupinus albus
Source: MapMan bin assignment (PLAZA 5.0)

Genes assigned to this bin (5):
Lalb_Chr02g0157701, Lalb_Chr06g0174291, Lalb_Chr11g0069601, Lalb_Chr13g0297291, Lalb_Chr22g0360421

Identifier: 12.4.1.1.3
Parent bin: Chromatin organisation > nucleosome remodeling > SWI/SNF chromatin remodeling complexes > core modules
